Target: PRM3
Organism: Homo sapiens
Evidence: text mining, prediction, high-throughput screens or automatic expansion of pathway diagrams; not curated as such by hand
Identifier: Q9NNZ6
Protein name: Protamine-3

Text-mined or predicted regulation:
- DNMT1 (DNA (cytosine-5)-methyltransferase 1) induces transcription of PRM3 [ExTRI; PMID 15691336]
- FOSB+JUN complex induces transcription of PRM3 [ExTRI; PMID 7731990]
- FOSB+JUNB complex induces transcription of PRM3 [ExTRI; PMID 7731990]
- FOSB+JUND complex induces transcription of PRM3 [ExTRI; PMID 7731990]
- FOSL1+JUN complex induces transcription of PRM3 [ExTRI; PMID 7731990]
- FOSL1+JUNB complex induces transcription of PRM3 [ExTRI; PMID 7731990]
- FOSL1+JUND complex induces transcription of PRM3 [ExTRI; PMID 7731990]
- FOSL2+JUN complex induces transcription of PRM3 [ExTRI; PMID 7731990]
- FOSL2+JUNB complex induces transcription of PRM3 [ExTRI; PMID 7731990]
- FOSL2+JUND complex induces transcription of PRM3 [ExTRI; PMID 7731990]
- FOS+JUN complex induces transcription of PRM3 [ExTRI; PMID 7731990]
- FOS+JUNB complex induces transcription of PRM3 [ExTRI; PMID 7731990]
- FOS+JUND complex induces transcription of PRM3 [ExTRI; PMID 7731990]
- JUN complex induces transcription of PRM3 [ExTRI; PMID 7731990]
- JUNB complex induces transcription of PRM3 [ExTRI; PMID 7731990]
- JUNB+JUND complex induces transcription of PRM3 [ExTRI; PMID 7731990]
- JUND complex induces transcription of PRM3 [ExTRI; PMID 7731990]
- JUN+JUNB complex induces transcription of PRM3 [ExTRI; PMID 7731990]
- JUN+JUND complex induces transcription of PRM3 [ExTRI; PMID 7731990]
- Transcription factors without a cited paper, each regulates transcription of PRM3: E2F4 [PAZAR, DoRothEA confidence D]; EP300, FOXA1, FOXA2, HNF4G, RXRA, SP1 [ENCODE-proximal]

Intercellular roles and location: intracellular